Organism: Viridibacillus arvi. Proteins placed by automatic annotation (unreviewed entries).

Sub-pathway: L-glutamate from L-proline
Step 1 of 2: proline dehydrogenase (EC 1.5.5.2). Genes: AMD00_15075 (A0A0M0LFG1)
  L-proline + a quinone = (S)-1-pyrroline-5-carboxylate + a quinol + H(+) [RHEA:23784]
Step 2 of 2: L-glutamate gamma-semialdehyde dehydrogenase (EC 1.2.1.88). Genes: rocA (AMD00_18920, A0A0M0LAN6), rocA (AMD00_15085, A0A0M0LG17)
  L-glutamate 5-semialdehyde + NAD(+) + H2O = L-glutamate + NADH + 2 H(+) [RHEA:30235]

Pathway: L-proline degradation into L-glutamate (amino-acid degradation) in Viridibacillus arvi.
